Organism: Solanum tuberosum
Source: PlantRegMap
Method: promoter motif matches that lie in conserved elements or pass the FunTFBS conservation filter

Targets with a functional binding site (FunTFBS) (30):
PGSC0003DMG400001435, PGSC0003DMG400005890, PGSC0003DMG400006872, PGSC0003DMG400008052, PGSC0003DMG400010118, PGSC0003DMG400011090, PGSC0003DMG400011815, PGSC0003DMG400012136, PGSC0003DMG400012811, PGSC0003DMG400014047, PGSC0003DMG400014210, PGSC0003DMG400014542, PGSC0003DMG400015538, PGSC0003DMG400016482, PGSC0003DMG400021545, PGSC0003DMG400022022, PGSC0003DMG400022464, PGSC0003DMG400024558, PGSC0003DMG400025010, PGSC0003DMG400025041, PGSC0003DMG400027017, PGSC0003DMG400028542, PGSC0003DMG400028664, PGSC0003DMG400030877, PGSC0003DMG400033691,
PGSC0003DMG400034122, PGSC0003DMG400036093, PGSC0003DMG400046835, PGSC0003DMG401009662, PGSC0003DMG401027184

Targets with a motif in a conserved element (77):
PGSC0003DMG400000099, PGSC0003DMG400000326, PGSC0003DMG400000389, PGSC0003DMG400000919, PGSC0003DMG400001148, PGSC0003DMG400001887, PGSC0003DMG400003499, PGSC0003DMG400004263, PGSC0003DMG400004653, PGSC0003DMG400005775, PGSC0003DMG400005805, PGSC0003DMG400006148, PGSC0003DMG400006183, PGSC0003DMG400006208, PGSC0003DMG400007000, PGSC0003DMG400008289, PGSC0003DMG400008643, PGSC0003DMG400008830, PGSC0003DMG400009497, PGSC0003DMG400009943, PGSC0003DMG400011069, PGSC0003DMG400011211, PGSC0003DMG400011380, PGSC0003DMG400011420, PGSC0003DMG400011501,
PGSC0003DMG400011816, PGSC0003DMG400012110, PGSC0003DMG400012798, PGSC0003DMG400014214, PGSC0003DMG400014513, PGSC0003DMG400015011, PGSC0003DMG400015360, PGSC0003DMG400015641, PGSC0003DMG400017364, PGSC0003DMG400017453, PGSC0003DMG400018857, PGSC0003DMG400019150, PGSC0003DMG400019331, PGSC0003DMG400019478, PGSC0003DMG400020319, PGSC0003DMG400022300, PGSC0003DMG400022396, PGSC0003DMG400022437, PGSC0003DMG400022504, PGSC0003DMG400023738, PGSC0003DMG400025091, PGSC0003DMG400025528, PGSC0003DMG400025849, PGSC0003DMG400025895, PGSC0003DMG400025927,
PGSC0003DMG400026016, PGSC0003DMG400026253, PGSC0003DMG400026417, PGSC0003DMG400026630, PGSC0003DMG400027275, PGSC0003DMG400027671, PGSC0003DMG400028467, PGSC0003DMG400028757, PGSC0003DMG400029110, PGSC0003DMG400030098, PGSC0003DMG400031063, PGSC0003DMG400032267, PGSC0003DMG400033084, PGSC0003DMG400033087, PGSC0003DMG400034902, PGSC0003DMG400035711, PGSC0003DMG400037031, PGSC0003DMG400038895, PGSC0003DMG400042356, PGSC0003DMG400046059, PGSC0003DMG402004803, PGSC0003DMG402006099, PGSC0003DMG402008288, PGSC0003DMG402022984, PGSC0003DMG402028574,
PGSC0003DMG403006826, PGSC0003DMG403011204

Regulon: PGSC0003DMG400026241 targets
